A KEGG organism pathway
Organism: Metamycoplasma phocicerebrale (Prokaryotes > Bacteria > Mycoplasmatota > Metamycoplasma)
The steps and any description are KEGG's general ones. This genome's genes are matched to them by orthology.

Genes:
* uvrA (DMC14_000315): excinuclease ABC subunit UvrA [K03701]
* uvrB (DMC14_000875): excinuclease ABC subunit UvrB [K03702]
* DMC14_000010: excinuclease ABC subunit C [K03703]
* DMC14_003055: ATP-dependent DNA helicase [K03657; EC 5.6.2.4]
* ligA (DMC14_001815): NAD-dependent DNA ligase LigA [K01972; EC 6.5.1.2]

The pathway described above: Nucleotide excision repair - Metamycoplasma phocicerebrale
KEGG pathway mphc03420
Class: Genetic Information Processing > Replication and repair
